Redox homeostasis > glutathione-based redox regulation > glutathione degradation
Asparagus officinalis, MapMan bin assignment (PLAZA 5.0)

Identifier: 10.3.2
Parent bin: Redox homeostasis > glutathione-based redox regulation
Child terms with annotated genes: Redox homeostasis > glutathione-based redox regulation > glutathione degradation > gamma-glutamyl cyclotransferase (2); Redox homeostasis > glutathione-based redox regulation > glutathione degradation > oxoprolinase (1); Redox homeostasis > glutathione-based redox regulation > glutathione degradation > deaminated-glutathione amidase (1)

Redox homeostasis > glutathione-based redox regulation > glutathione degradation > gamma-glutamyl cyclotransferase (2):
evm.TU.AsparagusV1_07.3741.V1.1 evm.TU.AsparagusV1_01.3546.V1.1

Redox homeostasis > glutathione-based redox regulation > glutathione degradation > oxoprolinase (1):
- evm.TU.AsparagusV1_08.3478.V1.1

Redox homeostasis > glutathione-based redox regulation > glutathione degradation > deaminated-glutathione amidase (1):
- evm.TU.AsparagusV1_Unassigned.1000.V1.1
